A KEGG organism pathway
Organism: Streptococcus lactarius (Prokaryotes > Bacteria > Bacilli > Streptococcus)
Derived from the reference map by orthology, which does not show that the pathway is active here.

[Reaction sequence 1]
1. Pantothenate => D-4'-Phosphopantothenate. ATP + Pantothenate <=> ADP + D-4'-Phosphopantothenate (R03018, EC 2.7.1.33). Catalysed by type I pantothenate kinase: J4854_06460.
2. D-4'-Phosphopantothenate => (R)-4'-Phosphopantothenoyl-L-cysteine. CTP + D-4'-Phosphopantothenate + L-Cysteine <=> CMP + Diphosphate + (R)-4'-Phosphopantothenoyl-L-cysteine (R04231, EC 6.3.2.5). Catalysed by phosphopantothenate---cysteine ligase (CTP): J4854_05640.
3. (R)-4'-Phosphopantothenoyl-L-cysteine => Pantetheine 4'-phosphate. (R)-4'-Phosphopantothenoyl-L-cysteine <=> Pantetheine 4'-phosphate + CO2 (R03269, EC 4.1.1.36). Catalysed by phosphopantothenoylcysteine decarboxylase: coaC (J4854_05635).
4. Pantetheine 4'-phosphate <=> Dephospho-CoA. ATP + Pantetheine 4'-phosphate <=> Diphosphate + Dephospho-CoA (R03035, EC 2.7.7.3). Catalysed by pantetheine-phosphate adenylyltransferase: coaD (J4854_02965).
5. Dephospho-CoA => CoA. ATP + Dephospho-CoA <=> ADP + CoA (R00130, EC 2.7.1.24). Catalysed by dephospho-CoA kinase: J4854_07760.

[Further reactions]
* L-Valine <=> 3-Methyl-2-oxobutanoic acid. L-Valine + 2-Oxoglutarate <=> 3-Methyl-2-oxobutanoic acid + L-Glutamate (R01214, EC 2.6.1.42). Catalysed by branched-chain amino acid aminotransferase: J4854_05510.
* CoA + Apo-[acyl-carrier protein] => Acyl-carrier protein + Adenosine 3',5'-bisphosphate. CoA + Apo-[acyl-carrier protein] <=> Adenosine 3',5'-bisphosphate + Acyl-carrier protein (R01625, EC 2.7.8.7). Catalysed by holo-[acyl-carrier protein] synthase: J4854_08485.
* Pyruvate => (S)-2-Acetolactate. (S)-2-Acetolactate + CO2 <=> 2 Pyruvate (R00226, EC 2.2.1.6). Catalysed by acetolactate synthase I/II/III large subunit: J4854_02140; acetolactate synthase I/III small subunit: ilvN (J4854_02145).
* (S)-2-Acetolactate => (R)-2,3-Dihydroxy-3-methylbutanoate. (R)-2,3-Dihydroxy-3-methylbutanoate + NADP+ <=> (S)-2-Acetolactate + NADPH + H+ (R04439, EC 1.1.1.86). Catalysed by ketol-acid reductoisomerase: ilvC (J4854_02150).
* (R)-2,3-Dihydroxy-3-methylbutanoate => 3-Methyl-2-oxobutanoic acid. (R)-2,3-Dihydroxy-3-methylbutanoate <=> 3-Methyl-2-oxobutanoic acid + H2O (R04441, EC 4.2.1.9). Catalysed by dihydroxy-acid dehydratase: ilvD (J4854_00700), ilvD (J4854_05750).
* Pantetheine => Pantetheine 4'-phosphate. ATP + Pantetheine <=> ADP + Pantetheine 4'-phosphate (R02971, EC 2.7.1.33). Catalysed by type I pantothenate kinase: J4854_06460.
* N-((R)-Pantothenoyl)-L-cysteine => (R)-4'-Phosphopantothenoyl-L-cysteine. ATP + N-((R)-Pantothenoyl)-L-cysteine <=> ADP + (R)-4'-Phosphopantothenoyl-L-cysteine (R04391, EC 2.7.1.33). Catalysed by type I pantothenate kinase: J4854_06460.

The pathway described above: Pantothenate and CoA biosynthesis - Streptococcus lactarius
KEGG pathway slat00770
Class: Metabolism > Metabolism of cofactors and vitamins

[Modules complete in this genome]
* Valine/isoleucine biosynthesis, pyruvate => valine / 2-oxobutanoate => isoleucine (M00019)
* Coenzyme A biosynthesis, pantothenate => CoA (M00120)
